L-histidine degradation into L-glutamate in Pantherophis guttatus

Class: Amino-acid degradation. Proteins placed by automatic annotation (unreviewed entries).

Sub-pathway: N-formimidoyl-L-glutamate from L-histidine
Step 1 of 3: histidine ammonia-lyase (EC 4.3.1.3). Genes: HAL (A0A6P9AJZ6)
  L-histidine = trans-urocanate + NH4(+) [RHEA:21232]
Step 2 of 3: urocanate hydratase (EC 4.2.1.49). Genes: UROC1 (A0A6P9D7B6)
  4-imidazolone-5-propanoate = trans-urocanate + H2O [RHEA:13101]
